# Cytoskeleton organisation > microtubular network > Kinesin microtubule-based motor protein activities > motor protein (Kinesin-5)

Organism: Coffea canephora
Source: MapMan bin assignment (PLAZA 5.0)

Genes assigned to this bin (4):
- Cc03_g03090
- Cc06_g06060
- Cc06_g03060
- Cc01_g12000

Identifier: 20.1.3.4
Parent bin: Cytoskeleton organisation > microtubular network > Kinesin microtubule-based motor protein activities
